7,8-dihydroneopterin triphosphate biosynthesis in Couchioplanes caeruleus subsp. caeruleus

Class: Cofactor biosynthesis. Proteins placed by automatic annotation (unreviewed entries).

Sub-pathway: 7,8-dihydroneopterin triphosphate from GTP
Step 1 of 1: GTP cyclohydrolase I (EC 3.5.4.16). Genes: folE (BG844_12735, A0A1K0FM26), folE (BG844_36080, A0A1K0FX83)
  GTP + H2O = 7,8-dihydroneopterin 3'-triphosphate + formate + H(+) [RHEA:17473]
